Glutathione metabolism in unclassified Erysipelotrichaceae (metagenomic species pangenome msp_0231)
Subsystem of Gut microbiome atlas model msp_0231, a genome-scale metabolic model of unclassified Erysipelotrichaceae (metagenomic species pangenome msp_0231). It holds 5 reactions.
The model file names no subsystems; reactions are grouped by the subsystem or pathway that their identifiers have in BiGG, VMH, KEGG or MetaCyc, so a group may be only a fragment of its pathway.

1. glutathione:NADP+ oxidoreductase (rxn00086), EC 1.6.4.2, 1.8.1.7
   NADPH + H+ + Oxidized glutathione → NADP + 2 GSH  (cytosol)

2. glutathione hydralase (periplasmic) (rxn00350), EC 2.3.2.2, 3.4.11.4
   H2O + GSH ⇌ L-Glutamate + Cys-Gly  (cytosol)

3. membrane alanyl aminopeptidase (rxn00650), EC 3.4.11.2, 3.4.11.1, 3.4.11.23, 3.4.13.3
   H2O + Cys-Gly ⇌ Glycine + L-Cysteine  (cytosol)

4. 2'-deoxyribonucleoside-diphosphate:tryparedoxin-disulfide (rxn12053), EC 1.17.4.1
   H2O + 2'-Deoxyribonucleoside diphosphate + Tryparedoxin disulfide → 2 H+ + Ribonucleoside diphosphate + Tryparedoxin  (cytosol)

5. 2'-deoxyribonucleoside-diphosphate:trypanothione-disulfide (rxn12054), EC 1.17.4.1
   TSH + Ribonucleoside diphosphate → H2O + TSST + 2'-Deoxyribonucleoside diphosphate  (cytosol)